Pentose and glucuronate interconversion in Paenibacillus mucilaginosus 3016

Class: Carbohydrate metabolism. Proteins placed by automatic annotation (unreviewed entries).

Member: mannonate dehydratase (EC 4.2.1.8). Genes: uxuA (PM3016_2363, H6NKU5)
  D-mannonate = 2-dehydro-3-deoxy-D-gluconate + H2O [RHEA:20097]
Member: glucuronate isomerase (EC 5.3.1.12). Genes: uxaC (PM3016_5223, H6NQU5)
  aldehydo-D-galacturonate = keto-D-tagaturonate [RHEA:27702]
  D-glucuronate = D-fructuronate [RHEA:13049]
